Porphyrin and chlorophyll metabolism in unclassified Ruminococcaceae (metagenomic species pangenome msp_1438)
Subsystem of Gut microbiome atlas model msp_1438, a genome-scale metabolic model of unclassified Ruminococcaceae (metagenomic species pangenome msp_1438). It holds 18 reactions.
The model file names no subsystems; reactions are grouped by the subsystem or pathway that their identifiers have in BiGG, VMH, KEGG or MetaCyc, so a group may be only a fragment of its pathway.

- 2 5-Aminolevulinate -> 2 H2O + H+ + Porphobilinogen in the cytosol. 5-Aminolevulinate hydro-lyase(adding 5-aminolevulinate and (EC 4.2.1.24), no gene assigned.
- H2O + 4 Porphobilinogen -> 4 NH3 + Hydroxymethylbilane in the cytosol. Porphobilinogen ammonia-lyase (polymerizing) (EC 2.5.1.61, 4.3.1.8), no gene assigned.
- Hydroxymethylbilane <-> H2O + UroporphyrinogenIII in the cytosol. Hydroxymethylbilane hydro-lyase(cyclizing) (EC 4.2.1.75), no gene assigned.
- 4 H+ + UroporphyrinogenIII <-> 4 CO2 + CoproporphyrinogenIII in the cytosol. Uroporphyrinogen-III carboxy-lyase (EC 4.1.1.37), no gene assigned.
- 2 S-Adenosyl-L-methionine + CoproporphyrinogenIII <-> 2 CO2 + 2 L-Methionine + ProtoporphyrinogenIX + 2 5'-Deoxyadenosine in the cytosol. coproporphyrinogen-III:S-adenosyl-L-methionine (EC 1.3.99.22), no gene assigned.
- Protoporphyrin + Fe2+ -> Heme + 2 H+ in the cytosol. Protoporphyrin ferro-lyase (EC 4.99.1.1), no gene assigned.
- 5-Aminolevulinate <-> L-Glutamate1-semialdehyde in the cytosol. (S)-4-Amino-5-oxopentanoate 4,5-aminomutase (EC 5.4.3.8), no gene assigned.
- NADPH + H+ + L-Glutamyl-tRNA-Glu <-> NADP + L-Glutamate1-semialdehyde + tRNA-Glu in the cytosol. L-glutamate-semialdehyde: NADP+ (EC 1.2.1.70), no gene assigned.
- ATP + L-Glutamate + H+ + tRNA-Glu -> PPi + AMP + L-Glutamyl-tRNA-Glu in the cytosol. L-Glutamate:tRNA(Glu) ligase (AMP-forming) (EC 6.1.1.17, 6.1.1.24), no gene assigned.
- Nicotinate ribonucleotide + Dimethylbenzimidazole <-> H+ + Niacin + alpha-Ribazole 5'-phosphate in the cytosol. Nicotinate-nucleotide:dimethylbenzimidazole (EC 2.4.2.21), no gene assigned.
- H2O + alpha-Ribazole 5'-phosphate -> Phosphate + H+ + alpha-Ribazole in the cytosol. alpha-ribazole 5-phosphate phosphatase (EC 3.1.3.73), no gene assigned.
- alpha-Ribazole + Adenosylcobinamide-GDP <-> GMP + Calomide in the cytosol. Adenosylcobalamin 5'-phosphate synthase (EC 2.7.8.26), no gene assigned.
- 4 H+ + UroporphyrinogenI <-> 4 CO2 + CoproporphyrinogenI in the cytosol. Uroporphyrinogen I carboxy-lyase (EC 4.1.1.37), no gene assigned.
- ADP + H+ + Adenosyl cobinamide phosphate -> ATP + Adenosyl cobinamide in the cytosol. Adenosyl cobinamide kinase (EC 2.7.1.156), no gene assigned.
- ADP + Phosphate + H+ + Adenosyl cobinamide -> ATP + 1-Aminopropan-2-ol + Adenosylcobyric acid in the cytosol. adenosylcobyric acid:(R)-1-aminopropan-2-ol ligase (ADP-forming) (EC 6.3.1.10), no gene assigned.
- ATP + (R)-1-Aminopropan-2-yl phosphate + Adenosylcobyric acid <-> ADP + Phosphate + 2 H+ + Adenosyl cobinamide phosphate in the cytosol. adenosylcobyric acid:(R)-1-aminopropan-2-yl phosphate ligase (EC 6.3.1.10), no gene assigned.
- GTP + H+ + Adenosyl cobinamide phosphate <-> PPi + Adenosylcobinamide-GDP in the cytosol. Adenosyl cobinamide phosphate guanyltransferase (EC 2.7.7.62), no gene assigned.
- GDP + H+ + Adenosyl cobinamide phosphate -> GTP + Adenosyl cobinamide in the cytosol. rxn04413 (EC 2.7.1.156), no gene assigned.